Tyrosine, Tryptophan, and Phenylalanine Metabolism in Saccharomonospora glauca K62
Subsystem of EMBL GEMs Saccharomonospora glauca K62, a genome-scale metabolic model of Saccharomonospora glauca K62. It holds 18 reactions and 19 genes.
The model file names no subsystems; reactions are grouped by the subsystem or pathway that their identifiers have in BiGG, VMH, KEGG or MetaCyc, so a group may be only a fragment of its pathway.

- D-Erythrose 4-phosphate + H2O + Phosphoenolpyruvate → 2-Dehydro-3-deoxy-D-arabino-heptonate 7-phosphate + Phosphate in the cytosol. 3-deoxy-D-arabino-heptulosonate 7-phosphate synthetase (EC 2.5.1.54), encoded by WP_005465761.1 or WP_085978128.1.
- 2-Dehydro-3-deoxy-D-arabino-heptonate 7-phosphate → 3-Dehydroquinate + Phosphate in the cytosol. 3-dehydroquinate synthase (EC 4.2.3.4), encoded by WP_005463592.1.
- 3-Dehydroquinate → 3-Dehydroshikimate + H2O in the cytosol. 3-dehydroquinate dehydratase, irreversible (EC 4.2.1.10), encoded by WP_005463594.1.
- 3-Dehydroshikimate + H+ + Nicotinamide adenine dinucleotide phosphate - reduced ⇌ Nicotinamide adenine dinucleotide phosphate + Shikimate in the cytosol. Shikimate dehydrogenase (EC 1.1.1.282), encoded by WP_005463560.1.
- ATP + Shikimate → ADP + H+ + Shikimate 5-phosphate in the cytosol. Shikimate kinase (EC 2.7.1.71), encoded by WP_005463590.1.
- Phosphoenolpyruvate + Shikimate 5-phosphate ⇌ 5-O-(1-Carboxyvinyl)-3-phosphoshikimate + Phosphate in the cytosol. 3-phosphoshikimate 1-carboxyvinyltransferase (EC 2.5.1.19), encoded by WP_005465434.1.
- 5-O-(1-Carboxyvinyl)-3-phosphoshikimate → Chorismate + Phosphate in the cytosol. Chorismate synthase (EC 4.2.3.5), encoded by WP_040919737.1.
- Chorismate + L-Glutamine → Anthranilate + L-Glutamate + H+ + Pyruvate in the cytosol. Anthranilate synthase (EC 4.1.3.27), encoded by WP_005465774.1.
- Anthranilate + 5-Phospho-alpha-D-ribose 1-diphosphate → Diphosphate + N-(5-Phospho-D-ribosyl)anthranilate in the cytosol. Anthranilate phosphoribosyltransferase (EC 2.4.2.18), encoded by WP_005462519.1.
- N-(5-Phospho-D-ribosyl)anthranilate → 1-(2-Carboxyphenylamino)-1-deoxy-D-ribulose 5-phosphate in the cytosol. Phosphoribosylanthranilate isomerase (irreversible) (EC 5.3.1.24), encoded by WP_005465780.1.
- 1-(2-Carboxyphenylamino)-1-deoxy-D-ribulose 5-phosphate + H+ → C'-(3-Indolyl)-glycerol 3-phosphate + CO2 + H2O in the cytosol. Indole-3-glycerol-phosphate synthase (EC 4.1.1.48), encoded by WP_005465772.1.
- C'-(3-Indolyl)-glycerol 3-phosphate + L-Serine → Glyceraldehyde 3-phosphate + H2O + L-Tryptophan in the cytosol. Tryptophan synthase (indoleglycerol phosphate) (EC 4.2.1.20), encoded by WP_005465770.1 and WP_051036267.1.
- C'-(3-Indolyl)-glycerol 3-phosphate → Glyceraldehyde 3-phosphate + Indole in the cytosol. Tryptophan synthase (indoleglycerol phosphate) (EC 4.2.1.20), encoded by WP_005465770.1 and WP_051036267.1.
- Indole + L-Serine → H2O + L-Tryptophan in the cytosol. Tryptophan synthase (indole) (EC 4.2.1.20), encoded by WP_005465770.1 and WP_051036267.1.
- 2-Oxoglutarate + L-Phenylalanine ⇌ L-Glutamate + Phenylpyruvate in the cytosol. Phenylalanine transaminase (EC 2.6.1.9), encoded by WP_005461312.1 or WP_005461713.1 or WP_005464227.1 or WP_005467113.1.
- 2-Oxoglutarate + L-Tyrosine ⇌ 3-(4-Hydroxyphenyl)pyruvate + L-Glutamate in the cytosol. Tyrosine transaminase (EC 2.6.1.1, 2.6.1.5, 2.6.1.57), encoded by WP_005461312.1 or WP_005461713.1 or WP_005464227.1.
- Chorismate → Prephenate in the cytosol. Chorismate mutase (EC 5.4.99.5), no gene assigned.
- H+ + Prephenate → CO2 + H2O + Phenylpyruvate in the cytosol. Prephenate dehydratase (EC 4.2.1.91), encoded by WP_005460900.1.

Genes: WP_005462519.1, WP_005465774.1, WP_040919737.1, WP_005465761.1, WP_085978128.1, WP_005463592.1, WP_005463594.1, WP_005465772.1, WP_005461312.1, WP_005461713.1, WP_005464227.1, WP_005467113.1, WP_005460900.1, WP_005465780.1, WP_005465434.1, WP_005463560.1, WP_005463590.1, WP_005465770.1, WP_051036267.1